Lipid IV(A) biosynthesis in Chitinophaga niastensis

Class: Glycolipid biosynthesis. Proteins placed by automatic annotation (unreviewed entries).

Sub-pathway: lipid IV(A) from (3R)-3-hydroxytetradecanoyl-[acyl-carrier-protein] and UDP-N-acetyl-alpha-D-glucosamine
Step 2 of 6: UDP-3-O-acyl-N-acetylglucosamine deacetylase (EC 3.5.1.108); 3-hydroxyacyl-[acyl-carrier-protein] dehydratase (EC 4.2.1.59). Genes: lpxC (CLV51_10185, A0A2P8HRA5)
  a UDP-3-O-[(3R)-3-hydroxyacyl]-N-acetyl-alpha-D-glucosamine + H2O = a UDP-3-O-[(3R)-3-hydroxyacyl]-alpha-D-glucosamine + acetate [RHEA:67816]
  a (3R)-hydroxyacyl-[ACP] = a (2E)-enoyl-[ACP] + H2O [RHEA:13097]
Step 6 of 6: tetraacyldisaccharide 4'-kinase (EC 2.7.1.130). Genes: lpxK (CLV51_10791, A0A2P8HC22)
  a lipid A disaccharide + ATP = a lipid IVA + ADP + H(+) [RHEA:67840]
